1578165.6 (emmamglass/ProbioticsAndWomensHealth): Inositol phosphate metabolism
Organism: Mycobacteroides saopaulense
4 reactions and 4 genes.
The model file names no subsystems; reactions are grouped by the subsystem or pathway that their identifiers have in BiGG, VMH, KEGG or MetaCyc, so a group may be only a fragment of its pathway.
The model names genes by KEGG entries, such as fsl:EJO69_03505. These are probably homologs, not this organism's own genes.

- (+)-chiro-inositol + NAD <-> (2R,3R,4S,5S,6R)-2,3,4,5,6-pentahydroxycyclohexanone + NADH + H+ in the cytosol. D-Chiro-Inositol:Nad+ Oxidoreductase (EC 1.1.1.18, 1.1.1.369), encoded by fsl:EJO69_03505.
- Inositol 1-phosphate + H2O -> Phosphate + L-Inositol in the cytosol. 1D-myo-Inositol 1-phosphate phosphohydrolase (EC 3.1.3.25), encoded by msao:MYCSP_11805 or msao:MYCSP_13580.
- Inositol 4-phosphate + H2O -> Phosphate + L-Inositol in the cytosol. 1D-myo-Inositol 4-phosphate phosphohydrolase (EC 3.1.3.25), encoded by msao:MYCSP_11805 or msao:MYCSP_13580.
- 2-Inosose -> DKDI + H2O in the cytosol. 2,4,6/3,5-Pentahydroxycyclohexanone hydro-lyase (EC 4.2.1.44), encoded by psey:GU243_24060.